Alanine, aspartate and glutamate metabolism - Pseudomonas atacamensis
KEGG pathway pata00250
Organism: Pseudomonas atacamensis (Prokaryotes > Bacteria > other Gammaproteobacteria > Pseudomonas)
Derived from the reference map by orthology, which does not show that the pathway is active here.
Only part of this genome's gene assignments is listed here.
Class: Metabolism > Amino acid metabolism

[Reactions]
* 4-Aminobutanoate <=> Succinate semialdehyde. 4-Aminobutanoate + 2-Oxoglutarate <=> Succinate semialdehyde + L-Glutamate (R01648, EC 2.6.1.19). Catalysed by 5-aminovalerate/4-aminobutyrate aminotransferase: gabT (JWU58_26425).
* Succinate semialdehyde => Succinate. Succinate semialdehyde + NAD+ + H2O <=> Succinate + NADH + H+ (R00713, EC 1.2.1.16, 1.2.1.24). Catalysed by succinate-semialdehyde dehydrogenase / glutarate-semialdehyde dehydrogenase: gabD (JWU58_26430); succinate-semialdehyde dehydrogenase: JWU58_11875.
* Succinate semialdehyde => Succinate. Succinate semialdehyde + NADP+ + H2O <=> Succinate + NADPH + H+ (R00714, EC 1.2.1.16, 1.2.1.79). Catalysed by succinate-semialdehyde dehydrogenase / glutarate-semialdehyde dehydrogenase: gabD; succinate-semialdehyde dehydrogenase: JWU58_11875.
* L-Glutamate <=> Ammonia + 2-Oxoglutarate. L-Glutamate + NADP+ + H2O <=> 2-Oxoglutarate + Ammonia + NADPH + H+ (R00248, EC 1.4.1.13, 1.4.1.4). Catalysed by glutamate dehydrogenase (NADP+): gdhA (JWU58_04650); glutamate synthase (NADPH) large chain: gltB (JWU58_25345).
* L-Glutamine + 2-Oxoglutarate => L-Glutamate. 2 L-Glutamate + NADP+ <=> L-Glutamine + 2-Oxoglutarate + NADPH + H+ (R00114, EC 1.4.1.13). Catalysed by glutamate synthase (NADPH) large chain: gltB.
* L-Glutamate => L-Glutamine. ATP + L-Glutamate + Ammonia <=> ADP + Orthophosphate + L-Glutamine (R00253, EC 6.3.1.2). Catalysed by glutamine synthetase: JWU58_02065, JWU58_02070, JWU58_07625, JWU58_11210, JWU58_11260, JWU58_13600, JWU58_16820, glnA (JWU58_25660).
* L-Glutamine => Ammonia + L-Glutamate. L-Glutamine + H2O <=> L-Glutamate + Ammonia (R00256, EC 3.5.1.2, 3.5.1.38, 6.3.5.5). Catalysed by glutaminase: glsB (JWU58_11575); carbamoyl-phosphate synthase large subunit: carB (JWU58_23685); carbamoyl-phosphate synthase small subunit: carA (JWU58_23690); glutamin-(asparagin-)ase: JWU58_17720.
* L-Glutamine => Carbamoyl phosphate. 2 ATP + L-Glutamine + HCO3- + H2O <=> 2 ADP + Orthophosphate + L-Glutamate + Carbamoyl phosphate (R00575, EC 6.3.5.5). Catalysed by carbamoyl-phosphate synthase large subunit: carB; carbamoyl-phosphate synthase small subunit: carA.
* 2-Oxoglutaramate => 2-Oxoglutarate. 2-Oxoglutaramate + H2O <=> 2-Oxoglutarate + Ammonia (R00269, EC 3.5.1.3). Catalysed by omega-amidase: JWU58_06035.
* L-Glutamine => 5-Phosphoribosylamine. 5-Phosphoribosylamine + Diphosphate + L-Glutamate <=> L-Glutamine + 5-Phospho-alpha-D-ribose 1-diphosphate + H2O (R01072, EC 2.4.2.14). Catalysed by amidophosphoribosyltransferase: purF (JWU58_17805).
* (S)-1-Pyrroline-5-carboxylate <=> L-Glutamate. (S)-1-Pyrroline-5-carboxylate + NAD+ + 2 H2O <=> L-Glutamate + NADH + H+ (R00707, EC 1.2.1.88). Catalysed by RHH-type transcriptional regulator, proline utilization regulon repressor / proline dehydrogenase / delta 1-pyrroline-5-carboxylate dehydrogenase: putA (JWU58_25140).
* (S)-1-Pyrroline-5-carboxylate <=> L-Glutamate. (S)-1-Pyrroline-5-carboxylate + NADP+ + 2 H2O <=> L-Glutamate + NADPH + H+ (R00708, EC 1.2.1.88). Catalysed by RHH-type transcriptional regulator, proline utilization regulon repressor / proline dehydrogenase / delta 1-pyrroline-5-carboxylate dehydrogenase: putA.
* 2-Oxosuccinamate => Oxaloacetate. 2-Oxosuccinamate + H2O <=> Oxaloacetate + Ammonia (R00348, EC 3.5.1.3). Catalysed by omega-amidase: JWU58_06035.
* L-Aspartate => Oxaloacetate. L-Aspartate + H2O + Oxygen <=> Oxaloacetate + Ammonia + Hydrogen peroxide (R00357, EC 1.4.3.16). Catalysed by L-aspartate oxidase: nadB (JWU58_20825).
* L-Asparagine => L-Aspartate. L-Asparagine + H2O <=> L-Aspartate + Ammonia (R00485, EC 3.5.1.38). Catalysed by glutamin-(asparagin-)ase: JWU58_17720.
* L-Aspartate => Fumarate. L-Aspartate <=> Fumarate + Ammonia (R00490, EC 4.3.1.1). Catalysed by aspartate ammonia-lyase: aspA (JWU58_01015).
* L-Aspartate <=> L-Asparagine. ATP + L-Aspartate + L-Glutamine + H2O <=> AMP + Diphosphate + L-Asparagine + L-Glutamate (R00578, EC 6.3.5.4). Catalysed by asparagine synthase (glutamine-hydrolysing): JWU58_08420.
* N6-(1,2-Dicarboxyethyl)-AMP => Fumarate. N6-(1,2-Dicarboxyethyl)-AMP <=> Fumarate + AMP (R01083, EC 4.3.2.2). Catalysed by adenylosuccinate lyase: purB (JWU58_10655).
* N-(L-Arginino)succinate => Fumarate. N-(L-Arginino)succinate <=> Fumarate + L-Arginine (R01086, EC 4.3.2.1). Catalysed by argininosuccinate lyase: argH (JWU58_01705).
